Pathway: Biosynthesis of various plant secondary metabolites - Hymenobacter sedentarius
KEGG pathway hyg00999
Organism: Hymenobacter sedentarius (Prokaryotes > Bacteria > Bacteroidota > Hymenobacter)
Projected from a reference pathway through KEGG orthologs, so not all of it need apply to this organism.
Class: Metabolism > Biosynthesis of other secondary metabolites

[Reactions]
* L-Methionine => S-Adenosyl-L-methionine. Orthophosphate + Diphosphate + S-Adenosyl-L-methionine <=> ATP + L-Methionine + H2O (R00177, EC 2.5.1.6). Catalysed by S-adenosylmethionine synthetase: AUC43_05935.
* cis-beta-D-Glucosyl-2-hydroxycinnamate => cis-2-Hydroxycinnamate. cis-beta-D-Glucosyl-2-hydroxycinnamate + H2O <=> cis-2-Hydroxycinnamate + D-Glucose (R04998, EC 3.2.1.21). Catalysed by beta-glucosidase: AUC43_06775, AUC43_07710, AUC43_16980.
